Valine, leucine and isoleucine biosynthesis in unclassified Bacteroides (metagenomic species pangenome msp_0267)
Subsystem of Gut microbiome atlas model msp_0267, a genome-scale metabolic model of unclassified Bacteroides (metagenomic species pangenome msp_0267). It holds 13 reactions.
The model file names no subsystems; reactions are grouped by the subsystem or pathway that their identifiers have in BiGG, VMH, KEGG or MetaCyc, so a group may be only a fragment of its pathway.

reaction | equation | compartment | EC | gene rule | PMID
rxn00735 | NADH + CO2 + 2-Oxobutyrate ⇌ NAD + D-erythro-3-Methylmalate | cytosol | 1.1.1.85 | - | -
rxn02751 | H2O + Citraconate ⇌ D-erythro-3-Methylmalate | cytosol | - | - | -
rxn00902: 3-Carboxy-3-hydroxy-4-methylpentanoate 3-methyl-2-oxobutanoate-lyase | H2O + Acetyl-CoA + 3-Methyl-2-oxobutanoate → CoA + H+ + 2-Isopropylmalate | cytosol | 2.3.3.13, 4.1.3.12 | - | -
rxn02789: 2-Isopropylmalate hydro-lyase | 2-Isopropylmalate ⇌ H2O + 2-Isopropylmaleate | cytosol | 4.2.1.33 | - | -
rxn02811: 3-Isopropylmalate hydro-lyase | 3-Isopropylmalate ⇌ H2O + 2-Isopropylmaleate | cytosol | 4.2.1.33 | - | -
rxn03062: 3-Isopropylmalate:NAD+ oxidoreductase | NAD + 3-Isopropylmalate ⇌ NADH + H+ + 2-isopropyl-3-oxosuccinate | cytosol | 1.1.1.85 | - | -
rxn03068: (R)-2,3-Dihydroxy-3-methylbutanoate:NADP+ oxidoreductase | NADPH + H+ + 2-Oxo-3-hydroxyisovalerate → NADP + 2,3-Dihydroxy-isovalerate | cytosol | 1.1.1.86 | - | -
rxn05109 | H2O + Pyruvate + Acetyl-CoA → CoA + H+ + D-Citramalate | cytosol | 2.3.3.-, 2.3.1.182 | - | -
rxn02749: (R)-2-Methylmalate hydro-lyase | D-Citramalate ⇌ H2O + Citraconate | cytosol | 4.2.1.35 | - | -
rxn08043: 2-aceto-2-hydroxybutanoate synthase | Pyruvate + H+ + 2-Oxobutyrate → CO2 + 2-Aceto-2-hydroxybutanoate | cytosol | 4.1.3.18 | - | -
rxn03436: (S)-2-Aceto-2-hydroxybutanoate:NADP+ oxidoreductase (isomerizing) | 2-Aceto-2-hydroxybutanoate ⇌ (R)-3-Hydroxy-3-methyl-2-oxopentanoate | cytosol | 1.1.1.86, 5.4.99.3 | - | -
rxn03435: (R)-2,3-Dihydroxy-3-methylpentanoate:NADP+ oxidoreductase | NADPH + H+ + (R)-3-Hydroxy-3-methyl-2-oxopentanoate → NADP + 2,3-Dihydroxy-3-methylvalerate | cytosol | 1.1.1.86 | - | -
rxn03437: (R)-2,3-Dihydroxy-3-methylpentanoate hydro-lyase | 2,3-Dihydroxy-3-methylvalerate → H2O + 3MOP | cytosol | 4.2.1.9 | - | -